MapMan bin: Coenzyme metabolism > coenzyme A biosynthesis > phosphopantetheine adenylyl transferase
Species: Cucumis sativus L.
Database: MapMan bin assignment (PLAZA 5.0)
Identifier: 7.4.5
Parent bin: Coenzyme metabolism > coenzyme A biosynthesis

Genes assigned to this bin (1):
- CsaV3_3G014460
